Target: Igkv1-131
Organism: Mus musculus (translated from human by orthology)
Evidence: text mining, prediction, high-throughput screens or automatic expansion of pathway diagrams; not curated as such by hand
Identifier: A0A140T8M8

Text-mined or predicted regulation:
1. Transcription factors without a cited paper, each regulates transcription of Igkv1-131: Ctcf, Egr1, Foxp1 [PAZAR, DoRothEA confidence D]